Urea cycle in Penicillium camemberti FM 013

Class: Nitrogen metabolism. Proteins placed by automatic annotation (unreviewed entries).

Sub-pathway: L-ornithine and urea from L-arginine
Step 1 of 1: arginase (EC 3.5.3.1). Genes: PCAMFM013_S003g000116 (A0A0G4NZ41)
  L-arginine + H2O = urea + L-ornithine [RHEA:20569]
